LPS lipid A biosynthesis in Alkalicella caledoniensis

Class: Bacterial outer membrane biogenesis. Proteins placed by automatic annotation (unreviewed entries).

Member: UDP-N-acetylglucosamine diphosphorylase (EC 2.7.7.23); glucosamine-1-phosphate N-acetyltransferase (EC 2.3.1.157). Genes: glmU (HYG86_08865, A0A7G9W865)
  N-acetyl-alpha-D-glucosamine 1-phosphate + UTP + H(+) = UDP-N-acetyl-alpha-D-glucosamine + diphosphate [RHEA:13509]
  alpha-D-glucosamine 1-phosphate + acetyl-CoA = N-acetyl-alpha-D-glucosamine 1-phosphate + CoA + H(+) [RHEA:13725]
